Organism: Carica papaya
Source: MapMan bin assignment (PLAZA 5.0)

Genes assigned to this bin (1):
- Cpa.g.sc135.40

MapMan bin: Chromatin organisation > DNA methylation > RNA-directed DNA methylation (RdDM) pathway > non-canonical RdDM pathway > siRNA-binding factor (AGO2)
Identifier: 12.5.1.15.2
Parent bin: Chromatin organisation > DNA methylation > RNA-directed DNA methylation (RdDM) pathway > non-canonical RdDM pathway
